# Vesicle trafficking > multi-pathway trafficking regulation > vesicle tethering > RAB5-RAB7-dependent pathway

Organism: Zea mays
Source: MapMan bin assignment (MapMan store resource 537)

Vesicle trafficking > multi-pathway trafficking regulation > vesicle tethering > RAB5-RAB7-dependent pathway > small GTPase (RAB5) (4):
- LOC100191530 (uncharacterized LOC100191530)
- LOC100193933 (ras-related protein RABF2a)
- LOC100281304 (ras-related protein RHN1)
- LOC100282900 (uncharacterized LOC100282900)

Vesicle trafficking > multi-pathway trafficking regulation > vesicle tethering > RAB5-RAB7-dependent pathway > RAB5 nucleotide exchange factor (VPS9) (9):
Zm00001d004675, LOC103638692, Zm00001d004146, LOC103640344, Zm00001d020119, LOC100216675, LOC100273143, Zm00001d007243, LOC100191594

Vesicle trafficking > multi-pathway trafficking regulation > vesicle tethering > RAB5-RAB7-dependent pathway > RAB5 canonical effector (EREX) (2):
- LOC103629709 (PX domain-containing protein EREL1)
- LOC100383433 (Phox (PX) domain-containing protein)

Vesicle trafficking > multi-pathway trafficking regulation > vesicle tethering > RAB5-RAB7-dependent pathway > RAB5 plant-specific effector (PUF2) (2):
- LOC100191915 (uncharacterized LOC100191915)
- LOC103632335 (uncharacterized LOC103632335)

Vesicle trafficking > multi-pathway trafficking regulation > vesicle tethering > RAB5-RAB7-dependent pathway > MON1-CCZ1 RAB7 nucleotide exchange factor complex (3):
LOC100280223, LOC100282740, Zm00001d050353

Identifier: 22.5.2.5
Parent bin: Vesicle trafficking > multi-pathway trafficking regulation > vesicle tethering
Child terms with annotated genes: Vesicle trafficking > multi-pathway trafficking regulation > vesicle tethering > RAB5-RAB7-dependent pathway > small GTPase (RAB5) (4); Vesicle trafficking > multi-pathway trafficking regulation > vesicle tethering > RAB5-RAB7-dependent pathway > RAB5 nucleotide exchange factor (VPS9) (9); Vesicle trafficking > multi-pathway trafficking regulation > vesicle tethering > RAB5-RAB7-dependent pathway > RAB5 canonical effector (EREX) (2); Vesicle trafficking > multi-pathway trafficking regulation > vesicle tethering > RAB5-RAB7-dependent pathway > RAB5 plant-specific effector (PUF2) (2); Vesicle trafficking > multi-pathway trafficking regulation > vesicle tethering > RAB5-RAB7-dependent pathway > MON1-CCZ1 RAB7 nucleotide exchange factor complex (3)
